# Tryptophan metabolism - Erwinia persicina
KEGG pathway epe00380
Organism: Erwinia persicina (Prokaryotes > Bacteria > Enterobacteria > Erwinia)
Derived from the reference map by orthology, which does not show that the pathway is active here.
Class: Metabolism > Amino acid metabolism

[Reactions]
3-Hydroxyanthranilate => Cinnavalininate. 2 3-Hydroxyanthranilate + 4 Oxygen <=> Cinnavalininate + 2 Superoxide + 2 Hydrogen peroxide + 2 H+ (R02670, EC 1.11.1.21, 1.11.1.6). Catalysed by catalase: CI789_09200; catalase-peroxidase: katG (CI789_04355).
Indolepyruvate => Indole-3-acetaldehyde. Indolepyruvate <=> Indole-3-acetaldehyde + CO2 (R01974, EC 4.1.1.74). Catalysed by indolepyruvate decarboxylase: CI789_02120.
Indole-3-acetaldehyde => Indole-3-acetate. Indole-3-acetaldehyde + NAD+ + H2O <=> Indole-3-acetate + NADH + H+ (R02678, EC 1.2.1.3). Catalysed by aldehyde dehydrogenase (NAD+): CI789_04815, CI789_18740.
2-Oxoadipate => Glutaryl-CoA. 2-Oxoadipate + CoA + NAD+ <=> Glutaryl-CoA + CO2 + NADH + H+ (R01933, EC 1.2.1.-). Catalysed by dihydrolipoyl dehydrogenase: lpdA (CI789_14710); 2-oxoglutarate dehydrogenase E2 component (dihydrolipoamide succinyltransferase): CI789_12320.
Crotonoyl-CoA => (S)-3-Hydroxybutanoyl-CoA. (S)-3-Hydroxybutanoyl-CoA <=> Crotonoyl-CoA + H2O (R03026, EC 4.2.1.17). Catalysed by 3-hydroxyacyl-CoA dehydrogenase / enoyl-CoA hydratase / 3-hydroxybutyryl-CoA epimerase: fadJ (CI789_02945); 3-hydroxyacyl-CoA dehydrogenase / enoyl-CoA hydratase / 3-hydroxybutyryl-CoA epimerase / enoyl-CoA isomerase: CI789_17465.
(S)-3-Hydroxybutanoyl-CoA => Acetoacetyl-CoA. (S)-3-Hydroxybutanoyl-CoA + NAD+ <=> Acetoacetyl-CoA + NADH + H+ (R01975, EC 1.1.1.35). Catalysed by 3-hydroxyacyl-CoA dehydrogenase / enoyl-CoA hydratase / 3-hydroxybutyryl-CoA epimerase: fadJ; 3-hydroxyacyl-CoA dehydrogenase / enoyl-CoA hydratase / 3-hydroxybutyryl-CoA epimerase / enoyl-CoA isomerase: CI789_17465.
Acetoacetyl-CoA => Acetyl-CoA. 2 Acetyl-CoA <=> CoA + Acetoacetyl-CoA (R00238, EC 2.3.1.9). Catalysed by acetyl-CoA C-acetyltransferase: CI789_18380, CI789_14670.
5-Hydroxyindoleacetaldehyde => 5-Hydroxyindoleacetate. 5-Hydroxyindoleacetaldehyde + NAD+ + H2O <=> 5-Hydroxyindoleacetate + H+ + NADH (R04903, EC 1.2.1.3). Catalysed by aldehyde dehydrogenase (NAD+): CI789_04815, CI789_18740.
